Nucleotide salvage pathway in Coprobacter fastidiosus NSB1
Subsystem of AGORA2 Coprobacter fastidiosus NSB1, a genome-scale metabolic model of Coprobacter fastidiosus NSB1, version 2.01. It holds 4 reactions and 3 genes.

1. Adenine Phosphoribosyltransferase (ADPT), EC 2.4.2.7, 2.4.2.8
   Adenine + 5-Phospho-alpha-D-ribose 1-diphosphate => AMP + Diphosphate  (cytosol)
   Genes: NSB1T_RS18105

2. Guanine Phosphoribosyltransferase (GUAPRT), EC 2.4.2.22, 2.4.2.7, 2.4.2.8
   Guanine + 5-Phospho-alpha-D-ribose 1-diphosphate => GMP + Diphosphate  (cytosol)
   Genes: NSB1T_RS22140

3. Hypoxanthine Phosphoribosyltransferase (Hypoxanthine) (HXPRT), EC 2.4.2.8
   Hypoxanthine + 5-Phospho-alpha-D-ribose 1-diphosphate => IMP + Diphosphate  (cytosol)
   Genes: NSB1T_RS22140

4. uracil phosphoribosyltransferase (UPPRT), EC 2.4.2.9
   5-Phospho-alpha-D-ribose 1-diphosphate + uracil => Diphosphate + UMP  (cytosol)
   Genes: unknown gene and NSB1T_RS18155